A KEGG organism pathway
Organism: Oxynema aestuarii (Prokaryotes > Bacteria > Cyanobacteriota > Oxynema)
Derived from the reference map by orthology, which does not show that the pathway is active here.

## Reactions
  Oxaloacetate + Propanoyl-CoA <=> 2-Methylcitrate. 2-Methylcitrate + CoA <=> Propanoyl-CoA + Oxaloacetate + H2O (R00931, EC 2.3.3.5). Catalysed by 2-methylcitrate synthase: HCG48_16600.
  (Z)-But-2-ene-1,2,3-tricarboxylate <=> (2S,3R)-3-Hydroxybutane-1,2,3-tricarboxylate. (2S,3R)-3-Hydroxybutane-1,2,3-tricarboxylate <=> (Z)-But-2-ene-1,2,3-tricarboxylate + H2O (R04425, EC 4.2.1.99). Catalysed by aconitate hydratase 2 / 2-methylisocitrate dehydratase: acnB (HCG48_03040).
  Propanoyl-CoA <=> Propionyladenylate. Propionyladenylate + CoA <=> AMP + Propanoyl-CoA (R00926, EC 6.2.1.1). Catalysed by acetyl-CoA synthetase: acs (HCG48_19150), acs (HCG48_24575).
  Propionyladenylate <=> Propanoate. ATP + Propanoate <=> Diphosphate + Propionyladenylate (R01354, EC 6.2.1.1). Catalysed by acetyl-CoA synthetase: acs.
  Enzyme N6-(dihydrolipoyl)lysine => Enzyme N6-(lipoyl)lysine. Enzyme N6-(dihydrolipoyl)lysine + NAD+ <=> Enzyme N6-(lipoyl)lysine + NADH + H+ (R07618, EC 1.8.1.4). Catalysed by dihydrolipoyl dehydrogenase: lpdA (HCG48_15045).
  Propanoate <=> Propanoyl phosphate. ATP + Propanoate <=> ADP + Propanoyl phosphate (R01353, EC 2.7.2.1). Catalysed by acetate kinase: HCG48_23105.
  Acetyl-CoA => Malonyl-CoA. ATP + Acetyl-CoA + HCO3- <=> ADP + Orthophosphate + Malonyl-CoA (R00742, EC 6.4.1.2). Catalysed by acetyl-CoA carboxylase, biotin carboxylase subunit: accC (HCG48_05025); acetyl-CoA carboxylase carboxyl transferase subunit alpha: accA (HCG48_15925); acetyl-CoA carboxylase carboxyl transferase subunit beta: accD (HCG48_13775); acetyl-CoA carboxylase biotin carboxyl carrier protein: accB (HCG48_22290).
  Succinate <=> Succinyl-CoA. ATP + Succinate + CoA <=> ADP + Orthophosphate + Succinyl-CoA (R00405, EC 6.2.1.5). Catalysed by succinyl-CoA synthetase alpha subunit: HCG48_16825; succinyl-CoA synthetase beta subunit: HCG48_16830.
  2-Hydroxybutanoic acid <=> 2-Oxobutanoate. 2-Hydroxybutanoic acid + NAD+ <=> 2-Oxobutanoate + NADH + H+ (R01000, EC 1.1.1.27). Catalysed by L-lactate dehydrogenase: HCG48_24035.

The pathway described above: Propanoate metabolism - Oxynema aestuarii
KEGG pathway oxy00640
Class: Metabolism > Carbohydrate metabolism
